Polyketide sugar unit biosynthesis - Xenorhabdus stockiae
KEGG pathway xsk00523
Organism: Xenorhabdus stockiae (Prokaryotes > Bacteria > Enterobacteria > Xenorhabdus)
The steps and any description are KEGG's general ones. This genome's genes are matched to them by orthology.
Only part of this genome's gene assignments is listed here.
Class: Metabolism > Metabolism of terpenoids and polyketides

Reactions
dTDP-glucose => dTDP-4-oxo-6-deoxy-D-glucose. dTDP-glucose <=> dTDP-4-oxo-6-deoxy-D-glucose + H2O (R06513, EC 4.2.1.46). Catalysed by dTDP-glucose 4,6-dehydratase: rffG (AB0856_003758).
